One subsystem of EMBL GEMs Deinococcus proteolyticus MRP, a genome-scale metabolic model of Deinococcus proteolyticus MRP: 4 reactions and 4 genes.
The model file names no subsystems; reactions are grouped by the subsystem or pathway that their identifiers have in BiGG, VMH, KEGG or MetaCyc, so a group may be only a fragment of its pathway.

1. DCMP deaminase, EC 3.5.4.12
   DCMP + H+ + H2O <-> DUMP + Ammonium  (cytosol)
   Genes: WP_013615500.1

2. DCTP deaminase, EC 3.5.4.13
   CTP + H+ + H2O -> Ammonium + UTP  (cytosol)
   Genes: WP_013613979.1

3. Pyruvate kinase(5), EC 2.7.1.40
   H+ + IDP + Phosphoenolpyruvate -> ITP + Pyruvate  (cytosol)
   Genes: WP_013613792.1

4. Pyrimidine-nucleoside phosphorylase (cytosine), EC 2.4.2.2
   Cytosine + Alpha-D-Ribose 1-phosphate -> Cytidine + Phosphate  (cytosol)
   Genes: WP_013615377.1

Subsystem: Pyrimidine metabolism